D-tagatose 6-phosphate degradation in Erysipelothrix piscisicarius

Class: Carbohydrate metabolism. Proteins placed by automatic annotation (unreviewed entries).

Sub-pathway: D-glyceraldehyde 3-phosphate and glycerone phosphate from D-tagatose 6-phosphate
Step 1 of 2: tagatose-6-phosphate kinase (EC 2.7.1.144). Genes: EEI45_01620 (A0A3Q8S6U4)
  D-tagatofuranose 6-phosphate + ATP = D-tagatofuranose 1,6-bisphosphate + ADP + H(+) [RHEA:12420]
